Taurine and hypotaurine metabolism - Aliarcobacter lanthieri
KEGG pathway alan00430
Organism: Aliarcobacter lanthieri (Prokaryotes > Bacteria > Campylobacterota > Aliarcobacter)
Genes are placed on KEGG's reference pathway by orthology. The organism may not use every step.
Class: Metabolism > Metabolism of other amino acids

## Phosphate acetyltransferase-acetate kinase pathway, acetyl-CoA => acetate (module M00579, complete in this genome)
(1) Acetyl-CoA <=> Acetyl phosphate. Acetyl-CoA + Orthophosphate <=> CoA + Acetyl phosphate (R00230, EC 2.3.1.8). Catalysed by phosphate acetyltransferase: pta (ALANTH_0527).
(2) Acetyl phosphate <=> Acetate. ATP + Acetate <=> ADP + Acetyl phosphate (R00315, EC 2.7.2.1). Catalysed by acetate kinase: ackA1 (ALANTH_0526), ackA2 (ALANTH_0528).

## Modules complete in this genome
Phosphate acetyltransferase-acetate kinase pathway, acetyl-CoA => acetate (M00579)
